Protein biosynthesis > organelle machinery > plastidial ribosome > large ribosomal subunit proteome > component psRPL22
Triticum dicoccoides, MapMan bin assignment (PLAZA 5.0)

Identifier: 17.7.2.1.20
Parent bin: Protein biosynthesis > organelle machinery > plastidial ribosome > large ribosomal subunit proteome

Genes assigned to this bin (1):
- TRIDC3AG061110
